Organism: Chimaeribacter coloradensis. Proteins placed by automatic annotation (unreviewed entries).

Sub-pathway: phosphatidylglycerol from CDP-diacylglycerol
Step 1 of 2: CDP-diacylglycerol--glycerol-3-phosphate 1-phosphatidyltransferase (EC 2.7.8.5). Genes: pgsA (CYR32_00995, A0A2N5ECU7)
  a CDP-1,2-diacyl-sn-glycerol + sn-glycerol 3-phosphate = a 1,2-diacyl-sn-glycero-3-phospho-(1'-sn-glycero-3'-phosphate) + CMP + H(+) [RHEA:12593]
Step 2 of 2: phosphatidylglycerophosphatase (EC 3.1.3.27). Genes: CYR32_03350 (A0A2N5EBF8)
  a 1,2-diacyl-sn-glycero-3-phospho-(1'-sn-glycero-3'-phosphate) + H2O = a 1,2-diacyl-sn-glycero-3-phospho-(1'-sn-glycerol) + phosphate [RHEA:33751]

Pathway: phosphatidylglycerol biosynthesis (phospholipid metabolism) in Chimaeribacter coloradensis.
